Cell Envelope Biosynthesis in Halomonas smyrnensis AAD6
Subsystem of EMBL GEMs Halomonas smyrnensis AAD6, a genome-scale metabolic model of Halomonas smyrnensis AAD6. It holds 109 reactions and 42 genes.
The model file names no subsystems; reactions are grouped by the subsystem or pathway that their identifiers have in BiGG, VMH, KEGG or MetaCyc, so a group may be only a fragment of its pathway.

- Acetoacetyl-ACP + H+ + Nicotinamide adenine dinucleotide phosphate - reduced <-> (3R)-3-Hydroxyacyl-[acyl-carrier protein] + Nicotinamide adenine dinucleotide phosphate in the cytosol. 3-oxoacyl-[acyl-carrier-protein] reductase (n-C4:0) (EC 1.1.1.100), encoded by WP_016854064.1 or WP_016854354.1 or WP_016855306.1 or WP_026068594.1.
- (3R)-3-Hydroxyacyl-[acyl-carrier protein] -> But-2-enoyl-[acyl-carrier protein] + H2O in the cytosol. 3-hydroxyacyl-[acyl-carrier-protein] dehydratase (n-C4:0) (EC 4.2.1.58), encoded by WP_016856387.1 or WP_026068244.1.
- But-2-enoyl-[acyl-carrier protein] + H+ + Nicotinamide adenine dinucleotide phosphate - reduced -> Butyryl-ACP (n-C4:0ACP) + Nicotinamide adenine dinucleotide phosphate in the cytosol. Enoyl-[acyl-carrier-protein] reductase (NADPH) (n-C4:0) (EC 2.3.1.86), no gene assigned.
- Butyryl-ACP (n-C4:0ACP) + H+ + Malonyl-[acyl-carrier protein] -> 3-Oxohexanoyl-[acyl-carrier protein] + Acyl carrier protein + CO2 in the cytosol. 3-oxoacyl-[acyl-carrier-protein] synthase (n-C6:0) (EC 2.3.1.86), encoded by WP_016855087.1 or WP_016856388.1 or WP_026068348.1.
- 3-Oxohexanoyl-[acyl-carrier protein] + H+ + Nicotinamide adenine dinucleotide phosphate - reduced <-> (R)-3-Hydroxyhexanoyl-[acyl-carrier protein] + Nicotinamide adenine dinucleotide phosphate in the cytosol. 3-oxoacyl-[acyl-carrier-protein] reductase (n-C6:0) (EC 2.3.1.86), encoded by WP_016854064.1 or WP_016854354.1 or WP_016855306.1 or WP_026068594.1.
- (R)-3-Hydroxyhexanoyl-[acyl-carrier protein] -> H2O + Trans-Hex-2-enoyl-[acyl-carrier protein] in the cytosol. 3-hydroxyacyl-[acyl-carrier-protein] dehydratase (n-C6:0) (EC 4.2.1.59), encoded by WP_016856387.1 or WP_026068244.1.
- H+ + Nicotinamide adenine dinucleotide - reduced + Trans-Hex-2-enoyl-[acyl-carrier protein] -> Hexanoyl-ACP (n-C6:0ACP) + Nicotinamide adenine dinucleotide in the cytosol. Enoyl-[acyl-carrier-protein] reductase (NADH) (n-C6:0) (EC 2.3.1.-), no gene assigned.
- H+ + Hexanoyl-ACP (n-C6:0ACP) + Malonyl-[acyl-carrier protein] -> 3-Oxooctanoyl-[acyl-carrier protein] + Acyl carrier protein + CO2 in the cytosol. 3-oxoacyl-[acyl-carrier-protein] synthase (n-C8:0) (EC 2.3.1.86), encoded by WP_016855087.1 or WP_016856388.1 or WP_026068348.1.
- 3-Oxooctanoyl-[acyl-carrier protein] + H+ + Nicotinamide adenine dinucleotide phosphate - reduced <-> (R)-3-Hydroxyoctanoyl-[acyl-carrier protein] + Nicotinamide adenine dinucleotide phosphate in the cytosol. 3-oxoacyl-[acyl-carrier-protein] reductase (n-C8:0) (EC 2.3.1.86), encoded by WP_016854064.1 or WP_016854354.1 or WP_016855306.1 or WP_026068594.1.
- (R)-3-Hydroxyoctanoyl-[acyl-carrier protein] -> H2O + Trans-Oct-2-enoyl-[acyl-carrier protein] in the cytosol. 3-hydroxyacyl-[acyl-carrier-protein] dehydratase (n-C8:0) (EC 4.2.1.59), encoded by WP_016856387.1 or WP_026068244.1.
- H+ + Nicotinamide adenine dinucleotide - reduced + Trans-Oct-2-enoyl-[acyl-carrier protein] -> Nicotinamide adenine dinucleotide + Octanoyl-ACP (n-C8:0ACP) in the cytosol. Enoyl-[acyl-carrier-protein] reductase (NADH) (n-C8:0) (EC 2.3.1.-), no gene assigned.
- H+ + Malonyl-[acyl-carrier protein] + Octanoyl-ACP (n-C8:0ACP) -> 3-Oxodecanoyl-[acyl-carrier protein] + Acyl carrier protein + CO2 in the cytosol. 3-oxoacyl-[acyl-carrier-protein] synthase (n-C10:0) (EC 2.3.1.86), encoded by WP_016855087.1 or WP_016856388.1 or WP_026068348.1.
- 3-Oxodecanoyl-[acyl-carrier protein] + H+ + Nicotinamide adenine dinucleotide phosphate - reduced <-> (R)-3-Hydroxydecanoyl-[acyl-carrier protein] + Nicotinamide adenine dinucleotide phosphate in the cytosol. 3-oxoacyl-[acyl-carrier-protein] reductase (n-C10:0) (EC 2.3.1.86), encoded by WP_016854064.1 or WP_016854354.1 or WP_016855306.1 or WP_026068594.1.
- (R)-3-Hydroxydecanoyl-[acyl-carrier protein] -> H2O + Trans-Dec-2-enoyl-[acyl-carrier protein] in the cytosol. 3-hydroxyacyl-[acyl-carrier-protein] dehydratase (n-C10:0) (EC 4.2.1.59), encoded by WP_016856387.1 or WP_026068244.1.
- Trans-Dec-2-enoyl-[acyl-carrier protein] <-> Cis-dec-3-enoyl-[acyl-carrier protein] (n-C10:1) in the cytosol. Trans-2-decenoyl-ACP isomerase, encoded by WP_016856387.1.
- Cis-dec-3-enoyl-[acyl-carrier protein] (n-C10:1) + H+ + Malonyl-[acyl-carrier protein] -> 3-oxo-cis-dodec-5-enoyl-[acyl-carrier protein] + Acyl carrier protein + CO2 in the cytosol. 3-oxoacyl-[acyl-carrier-protein] synthase (n-C12:1) (EC 2.3.1.41), encoded by WP_016855087.1 or WP_016856388.1.
- 3-oxo-cis-dodec-5-enoyl-[acyl-carrier protein] + H+ + Nicotinamide adenine dinucleotide phosphate - reduced -> (R)-3-hydroxy-cis-dodec-5-enoyl-[acyl-carrier protein] + Nicotinamide adenine dinucleotide phosphate in the cytosol. 3-oxoacyl-[acyl-carrier-protein] reductase (n-C12:1) (EC 1.1.1.100), encoded by WP_016854064.1 or WP_016854354.1 or WP_016855306.1 or WP_026068594.1.
- (R)-3-hydroxy-cis-dodec-5-enoyl-[acyl-carrier protein] -> H2O + Trans-3-cis-5-dodecenoyl-[acyl-carrier protein] in the cytosol. 3-hydroxyacyl-[acyl-carrier-protein] dehydratase (n-C12:1) (EC 4.2.1.61), encoded by WP_016856387.1 or WP_026068244.1.
- H+ + Nicotinamide adenine dinucleotide phosphate - reduced + Trans-3-cis-5-dodecenoyl-[acyl-carrier protein] -> Cis-dodec-5-enoyl-[acyl-carrier protein] (n-C12:1) + Nicotinamide adenine dinucleotide phosphate in the cytosol. Enoyl-[acyl-carrier-protein] reductase (NADPH) (n-C12:1) (EC 1.3.1.10), no gene assigned.
- Cis-dodec-5-enoyl-[acyl-carrier protein] (n-C12:1) + H+ + Malonyl-[acyl-carrier protein] -> 3-oxo-cis-myristol-7-eoyl-[acyl-carrier protein] + Acyl carrier protein + CO2 in the cytosol. 3-oxoacyl-[acyl-carrier-protein] synthase (n-C14:1) (EC 2.3.1.41), encoded by WP_016855087.1 or WP_016856388.1.
- 3-oxo-cis-myristol-7-eoyl-[acyl-carrier protein] + H+ + Nicotinamide adenine dinucleotide phosphate - reduced -> (R)-3-hydroxy-cis-myristol-7-eoyl-[acyl-carrier protein] + Nicotinamide adenine dinucleotide phosphate in the cytosol. 3-oxoacyl-[acyl-carrier-protein] reductase (n-C14:1) (EC 1.1.1.100), encoded by WP_016854064.1 or WP_016854354.1 or WP_016855306.1 or WP_026068594.1.
- (R)-3-hydroxy-cis-myristol-7-eoyl-[acyl-carrier protein] -> H2O + Trans-3-cis-7-myristoleoyl-[acyl-carrier protein] in the cytosol. 3-hydroxyacyl-[acyl-carrier-protein] dehydratase (n-C14:1) (EC 4.2.1.61), encoded by WP_016856387.1 or WP_026068244.1.
- H+ + Nicotinamide adenine dinucleotide phosphate - reduced + Trans-3-cis-7-myristoleoyl-[acyl-carrier protein] -> Nicotinamide adenine dinucleotide phosphate + Cis-tetradec-7-enoyl-[acyl-carrier protein] (n-C14:1) in the cytosol. Enoyl-[acyl-carrier-protein] reductase (NADPH) (n-C14:1) (EC 1.3.1.10), no gene assigned.
- H+ + Malonyl-[acyl-carrier protein] + Cis-tetradec-7-enoyl-[acyl-carrier protein] (n-C14:1) -> 3-oxo-cis-palm-9-eoyl-[acyl-carrier protein] + Acyl carrier protein + CO2 in the cytosol. 3-oxoacyl-[acyl-carrier-protein] synthase (n-C16:1) (EC 2.3.1.41), encoded by WP_016855087.1 or WP_016856388.1.
- 3-oxo-cis-palm-9-eoyl-[acyl-carrier protein] + H+ + Nicotinamide adenine dinucleotide phosphate - reduced -> (R)-3-hydroxy-cis-palm-9-eoyl-[acyl-carrier protein] + Nicotinamide adenine dinucleotide phosphate in the cytosol. 3-oxoacyl-[acyl-carrier-protein] reductase (n-C16:1) (EC 1.1.1.100), encoded by WP_016854064.1 or WP_016854354.1 or WP_016855306.1 or WP_026068594.1.
- (R)-3-hydroxy-cis-palm-9-eoyl-[acyl-carrier protein] -> H2O + Trans-3-cis-9-palmitoleoyl-[acyl-carrier protein] in the cytosol. 3-hydroxyacyl-[acyl-carrier-protein] dehydratase (n-C16:1) (EC 4.2.1.61), encoded by WP_016856387.1 or WP_026068244.1.
- H+ + Nicotinamide adenine dinucleotide - reduced + Trans-3-cis-9-palmitoleoyl-[acyl-carrier protein] -> Cis-hexadec-9-enoyl-[acyl-carrier protein] (n-C16:1) + Nicotinamide adenine dinucleotide in the cytosol. Enoyl-[acyl-carrier-protein] reductase (NADH) (n-C16:1) (EC 1.3.1.9), no gene assigned.
- H+ + Cis-hexadec-9-enoyl-[acyl-carrier protein] (n-C16:1) + Malonyl-[acyl-carrier protein] -> 3-oxo-cis-vacc-11-enoyl-[acyl-carrier protein] + Acyl carrier protein + CO2 in the cytosol. 3-oxoacyl-[acyl-carrier-protein] synthase (n-C18:1) (EC 2.3.1.179), encoded by WP_016855087.1 or WP_016856388.1 or WP_026068348.1.
- 3-oxo-cis-vacc-11-enoyl-[acyl-carrier protein] + H+ + Nicotinamide adenine dinucleotide phosphate - reduced -> (R)-3-hydroxy-cis-vacc-11-enoyl-[acyl-carrier protein] + Nicotinamide adenine dinucleotide phosphate in the cytosol. 3-oxoacyl-[acyl-carrier-protein] reductase (n-C18:1) (EC 1.1.1.100), encoded by WP_016854064.1 or WP_016854354.1 or WP_016855306.1 or WP_026068594.1.
- (R)-3-hydroxy-cis-vacc-11-enoyl-[acyl-carrier protein] -> H2O + Trans-3-cis-11-vacceoyl-[acyl-carrier protein] in the cytosol. 3-hydroxyacyl-[acyl-carrier-protein] dehydratase (n-C18:1) (EC 4.2.1.61), encoded by WP_016856387.1 or WP_026068244.1.
- H+ + Nicotinamide adenine dinucleotide - reduced + Trans-3-cis-11-vacceoyl-[acyl-carrier protein] -> Nicotinamide adenine dinucleotide + Cis-octadec-11-enoyl-[acyl-carrier protein] (n-C18:1) in the cytosol. Enoyl-[acyl-carrier-protein] reductase (NADH) (n-C18:1) (EC 1.3.1.9), no gene assigned.
- Acyl carrier protein + ATP + Tetradecanoate (n-C14:0) -> AMP + Myristoyl-ACP (n-C14:0ACP) + Diphosphate in the cytosol. Acyl-[acyl-carrier-protein] synthetase (n-C14:0) (EC 6.2.1.20), encoded by WP_016854062.1 or WP_016856351.1.
- H+ + Malonyl-[acyl-carrier protein] + Myristoyl-ACP (n-C14:0ACP) -> 3-Oxohexadecanoyl-[acyl-carrier protein] + Acyl carrier protein + CO2 in the cytosol. 3-oxoacyl-[acyl-carrier-protein] synthase (n-C16:0) (EC 2.3.1.86), encoded by WP_016855087.1 or WP_016856388.1 or WP_026068348.1.
- 3-Oxohexadecanoyl-[acyl-carrier protein] + H+ + Nicotinamide adenine dinucleotide phosphate - reduced <-> R-3-hydroxypalmitoyl-[acyl-carrier protein] + Nicotinamide adenine dinucleotide phosphate in the cytosol. 3-oxoacyl-[acyl-carrier-protein] reductase (n-C16:0) (EC 2.3.1.86), encoded by WP_016854064.1 or WP_016854354.1 or WP_016855306.1 or WP_026068594.1.
- R-3-hydroxypalmitoyl-[acyl-carrier protein] -> H2O + Trans-Hexadec-2-enoyl-[acyl-carrier protein] in the cytosol. 3-hydroxyacyl-[acyl-carrier-protein] dehydratase (n-C16:0) (EC 4.2.1.59), encoded by WP_016856387.1 or WP_026068244.1.
- H+ + Nicotinamide adenine dinucleotide phosphate - reduced + Trans-Hexadec-2-enoyl-[acyl-carrier protein] -> Nicotinamide adenine dinucleotide phosphate + Palmitoyl-ACP (n-C16:0ACP) in the cytosol. Enoyl-[acyl-carrier-protein] reductase (NADPH) (n-C16:0) (EC 1.3.1.10), no gene assigned.
- H+ + Malonyl-[acyl-carrier protein] + Palmitoyl-ACP (n-C16:0ACP) -> 3-Oxooctadecanoyl-[acyl-carrier protein] + Acyl carrier protein + CO2 in the cytosol. 3-oxoacyl-[acyl-carrier-protein] synthase (n-C18:0) (EC 2.3.1.41), encoded by WP_016855087.1 or WP_016856388.1 or WP_026068348.1.
- 3-Oxooctadecanoyl-[acyl-carrier protein] + H+ + Nicotinamide adenine dinucleotide phosphate - reduced <-> (R)-3-Hydroxyoctadecanoyl-[acyl-carrier protein] + Nicotinamide adenine dinucleotide phosphate in the cytosol. 3-oxoacyl-[acyl-carrier-protein] reductase (n-C18:0) (EC 1.1.1.100), encoded by WP_016854064.1 or WP_016854354.1 or WP_016855306.1 or WP_026068594.1.
- (R)-3-Hydroxyoctadecanoyl-[acyl-carrier protein] -> H2O + Trans-octadec-2-enoyl-[acyl-carrier protein] in the cytosol. 3-hydroxyacyl-[acyl-carrier-protein] dehydratase (n-C18:0) (EC 4.2.1.61), encoded by WP_016856387.1 or WP_026068244.1.
- H+ + Nicotinamide adenine dinucleotide - reduced + Trans-octadec-2-enoyl-[acyl-carrier protein] -> Nicotinamide adenine dinucleotide + Octadecanoyl-ACP (n-C18:0ACP) in the cytosol. Enoyl-[acyl-carrier-protein] reductase (NADH) (n-C18:0) (EC 1.3.1.9), no gene assigned.
- Acyl carrier protein + ATP + Tetradecenoate (n-C14:1) -> AMP + Diphosphate + Cis-tetradec-7-enoyl-[acyl-carrier protein] (n-C14:1) in the cytosol. Acyl-[acyl-carrier-protein] synthetase  (n-C14:1) (EC 6.2.1.20), encoded by WP_016854062.1 or WP_016856351.1.
- H2O + Cis-tetradec-7-enoyl-[acyl-carrier protein] (n-C14:1) -> Acyl carrier protein + H+ + Tetradecenoate (n-C14:1) in the cytosol. Fatty-acyl-ACP hydrolase (EC 3.1.2.14), encoded by WP_016854949.1.
- Acyl carrier protein + ATP + Hexadecanoate (n-C16:0) -> AMP + Palmitoyl-ACP (n-C16:0ACP) + Diphosphate in the cytosol. Acyl-[acyl-carrier-protein] synthetase  (n-C16:0) (EC 6.2.1.20), encoded by WP_016854062.1 or WP_016856351.1.
- H2O + Palmitoyl-ACP (n-C16:0ACP) -> Acyl carrier protein + H+ + Hexadecanoate (n-C16:0) in the cytosol. Fatty-acyl-ACP hydrolase (EC 3.1.2.14), encoded by WP_016854949.1.
- Acyl carrier protein + ATP + Hexadecenoate (n-C16:1) -> AMP + Cis-hexadec-9-enoyl-[acyl-carrier protein] (n-C16:1) + Diphosphate in the cytosol. Acyl-[acyl-carrier-protein] synthetase  (n-C16:1), encoded by WP_016854062.1 or WP_016856351.1.
- H2O + Cis-hexadec-9-enoyl-[acyl-carrier protein] (n-C16:1) -> Acyl carrier protein + H+ + Hexadecenoate (n-C16:1) in the cytosol. Fatty-acyl-ACP hydrolase (EC 3.1.2.14), encoded by WP_016854949.1.
- Acyl carrier protein + ATP + Octadecenoate (n-C18:1) -> AMP + Cis-octadec-11-enoyl-[acyl-carrier protein] (n-C18:1) + Diphosphate in the cytosol. Acyl-[acyl-carrier-protein] synthetase  (n-C18:1), encoded by WP_016854062.1 or WP_016856351.1.
- Acyl carrier protein + ATP + Octadecanoate (n-C18:0) -> AMP + Octadecanoyl-ACP (n-C18:0ACP) + Diphosphate in the cytosol. Acyl-[acyl-carrier-protein] synthetase  (n-C18:0) (EC 6.2.1.20), encoded by WP_016854062.1 or WP_016856351.1.
- Acyl carrier protein + ATP + Dodecanoate (n-C12:0) -> AMP + Dodecanoyl-ACP (n-C12:0ACP) + Diphosphate in the cytosol. Acyl-[acyl-carrier-protein] synthetase  (n-C12:0) (EC 6.2.1.), encoded by WP_016854062.1 or WP_016856351.1.
- Dodecanoyl-ACP (n-C12:0ACP) + H+ + Malonyl-[acyl-carrier protein] -> 3-Oxotetradecanoyl-[acyl-carrier protein] + Acyl carrier protein + CO2 in the cytosol. 3-oxoacyl-[acyl-carrier-protein] synthase (n-C14:0) (EC 2.3.1.86), encoded by WP_016855087.1 or WP_016856388.1 or WP_026068348.1.
- 3-Oxotetradecanoyl-[acyl-carrier protein] + H+ + Nicotinamide adenine dinucleotide phosphate - reduced <-> (R)-3-Hydroxytetradecanoyl-[acyl-carrier protein] + Nicotinamide adenine dinucleotide phosphate in the cytosol. 3-oxoacyl-[acyl-carrier-protein] reductase (n-C14:0) (EC 2.3.1.86), encoded by WP_016854064.1 or WP_016854354.1 or WP_016855306.1 or WP_026068594.1.
- (R)-3-Hydroxytetradecanoyl-[acyl-carrier protein] -> H2O + Trans-Tetradec-2-enoyl-[acyl-carrier protein] in the cytosol. 3-hydroxyacyl-[acyl-carrier-protein] dehydratase (n-C14:0) (EC 4.2.1.59), encoded by WP_016856387.1 or WP_026068244.1.
- H+ + Nicotinamide adenine dinucleotide - reduced + Trans-Tetradec-2-enoyl-[acyl-carrier protein] -> Myristoyl-ACP (n-C14:0ACP) + Nicotinamide adenine dinucleotide in the cytosol. Enoyl-[acyl-carrier-protein] reductase (NADH) (n-C14:0) (EC 2.3.1.-), no gene assigned.
- H2O + Myristoyl-ACP (n-C14:0ACP) -> Acyl carrier protein + H+ + Tetradecanoate (n-C14:0) in the cytosol. Fatty-acyl-ACP hydrolase (EC 3.1.2.14), encoded by WP_016854949.1.
- Acyl carrier protein + ATP + Decanoate (n-C10:0) -> AMP + Decanoyl-ACP (n-C10:0ACP) + Diphosphate in the cytosol. Acyl-[acyl-carrier-protein] synthetase  (n-C10:0) (EC 6.2.1.20), encoded by WP_016854062.1 or WP_016856351.1.
- Decanoyl-ACP (n-C10:0ACP) + H+ + Malonyl-[acyl-carrier protein] -> 3-Oxododecanoyl-[acyl-carrier protein] + Acyl carrier protein + CO2 in the cytosol. 3-oxoacyl-[acyl-carrier-protein] synthase (n-C12:0) (EC 2.3.1.86), encoded by WP_016855087.1 or WP_016856388.1 or WP_026068348.1.
- 3-Oxododecanoyl-[acyl-carrier protein] + H+ + Nicotinamide adenine dinucleotide phosphate - reduced <-> (R)-3-Hydroxydodecanoyl-[acyl-carrier protein] + Nicotinamide adenine dinucleotide phosphate in the cytosol. 3-oxoacyl-[acyl-carrier-protein] reductase (n-C12:0) (EC 2.3.1.86), encoded by WP_016854064.1 or WP_016854354.1 or WP_016855306.1 or WP_026068594.1.
- (R)-3-Hydroxydodecanoyl-[acyl-carrier protein] -> H2O + Trans-Dodec-2-enoyl-[acyl-carrier protein] in the cytosol. 3-hydroxyacyl-[acyl-carrier-protein] dehydratase (n-C12:0) (EC 4.2.1.59), encoded by WP_016856387.1 or WP_026068244.1.
- H+ + Nicotinamide adenine dinucleotide - reduced + Trans-Dodec-2-enoyl-[acyl-carrier protein] -> Dodecanoyl-ACP (n-C12:0ACP) + Nicotinamide adenine dinucleotide in the cytosol. Enoyl-[acyl-carrier-protein] reductase (NADH) (n-C12:0) (EC 2.3.1.-), no gene assigned.
- Dodecanoyl-ACP (n-C12:0ACP) + H2O -> Acyl carrier protein + Dodecanoate (n-C12:0) + H+ in the cytosol. Fatty-acyl-ACP hydrolase (EC 3.1.2.21), encoded by WP_016854949.1.
- Acyl carrier protein + ATP + Octanoate (n-C8:0) -> AMP + Octanoyl-ACP (n-C8:0ACP) + Diphosphate in the cytosol. Acyl-[acyl-carrier-protein] synthetase  (n-C8:0) (EC 6.2.1.), encoded by WP_016854062.1 or WP_016856351.1.
- H2O + Octanoyl-ACP (n-C8:0ACP) -> Acyl carrier protein + H+ + Octanoate (n-C8:0) in the cytosol. Fatty-acyl-ACP hydrolase (EC 3.1.2.21), encoded by WP_016854949.1.
- Decanoyl-ACP (n-C10:0ACP) + H2O -> Acyl carrier protein + Decanoate (n-C10:0) + H+ in the cytosol. Fatty-acyl-ACP hydrolase (EC 3.1.2.21), encoded by WP_016854949.1.
- 2 D-Alanine + ATP <-> ADP + D-Alanyl-D-alanine + H+ + Phosphate in the cytosol. D-alanine-D-alanine ligase (reversible) (EC 6.3.2.4), encoded by WP_016854387.1.
- D-Alanyl-D-alanine + ATP + UDP-N-acetylmuramoyl-L-alanyl-D-gamma-glutamyl-meso-2,6-diaminopimelate -> ADP + H+ + Phosphate + UDP-N-acetylmuramoyl-L-alanyl-D-glutamyl-meso-2,6-diaminopimeloyl-D-alanyl-D-alanine in the cytosol. UDP-N-acetylmuramoyl-L-alanyl-D-glutamyl-meso-2,6-diaminopimeloyl-D-alanyl-D-alanine synthetase (EC 6.3.2.10), encoded by WP_016854393.1.
- Undecaprenyl phosphate + UDP-N-acetylmuramoyl-L-alanyl-D-glutamyl-meso-2,6-diaminopimeloyl-D-alanyl-D-alanine -> Undecaprenyl-diphospho-N-acetylmuramoyl-L-alanyl-D-glutamyl-meso-2,6-diaminopimeloyl-D-alanyl-D-alanine + UMP in the cytosol. Phospho-N-acetylmuramoyl-pentapeptide-transferase (meso-2,6-diaminopimelate) (EC 2.7.8.13), encoded by WP_016854392.1.
- UDP-N-acetyl-D-glucosamine + Undecaprenyl-diphospho-N-acetylmuramoyl-L-alanyl-D-glutamyl-meso-2,6-diaminopimeloyl-D-alanyl-D-alanine -> H+ + Undecaprenyl-diphospho-N-acetylmuramoyl-(N-acetylglucosamine)-L-ala-D-glu-meso-2,6-diaminopimeloyl-D-ala-D-ala + UDP in the cytosol. UDP-N-acetylglucosamine-N-acetylmuramyl-(pentapeptide)pyrophosphoryl-undecaprenol N-acetylglucosamine transferase (EC 2.4.1.227), encoded by WP_016854389.1.
- Ethanolamine -> Acetaldehyde + Ammonium in the cytosol. Ethanolamine ammonia-lyase (EC 4.3.1.7), encoded by WP_016853806.1 and WP_016853807.1.
- ATP [cytosol] + Coenzyme A [cytosol] + Decanoate (n-C10:0) [periplasm] + H+ [periplasm] -> AMP [cytosol] + Decanoyl-CoA (n-C10:0CoA) [cytosol] + H+ [cytosol] + Diphosphate [cytosol]. Fatty-acid-CoA ligase (decanoate transport via vectoral Co-A coupling), encoded by WP_016854062.1 or WP_016856290.1 or WP_016856455.1 or WP_020476700.1.
- Decanoyl-CoA (n-C10:0CoA) + H2O -> Coenzyme A + Decanoate (n-C10:0) + H+ in the cytosol. Fatty-acid-CoA thioesterase (decanoate) (EC 3.1.2.2), encoded by WP_016853598.1.
- ATP [cytosol] + Coenzyme A [cytosol] + Dodecanoate (n-C12:0) [periplasm] + H+ [periplasm] -> AMP [cytosol] + Dodecanoyl-CoA (n-C12:0CoA) [cytosol] + H+ [cytosol] + Diphosphate [cytosol]. Fatty-acid-CoA ligase (dodecanoate transport via vectoral Co-A coupling), encoded by WP_016854062.1 or WP_016856290.1 or WP_016856455.1 or WP_020476700.1.
- Dodecanoyl-CoA (n-C12:0CoA) + H2O -> Coenzyme A + Dodecanoate (n-C12:0) + H+ in the cytosol. Fatty-acid-CoA thioesterase (dodecanoate) (EC 3.1.2.2), encoded by WP_016853598.1.
- ATP [cytosol] + Coenzyme A [cytosol] + H+ [periplasm] + Tetradecanoate (n-C14:0) [periplasm] -> AMP [cytosol] + H+ [cytosol] + Diphosphate [cytosol] + Tetradecanoyl-CoA (n-C14:0CoA) [cytosol]. Fatty-acid-CoA ligase (tetradecanoate transport via vectoral Co-A coupling), encoded by WP_016854062.1 or WP_016856290.1 or WP_016856455.1 or WP_020476700.1.
- H2O + Tetradecanoyl-CoA (n-C14:0CoA) -> Coenzyme A + H+ + Tetradecanoate (n-C14:0) in the cytosol. Fatty-acid-CoA thioesterase (tetradecanoate) (EC 3.1.2.2), encoded by WP_016853598.1 or WP_016855264.1.
- ATP [cytosol] + Coenzyme A [cytosol] + H+ [periplasm] + Tetradecenoate (n-C14:1) [periplasm] -> AMP [cytosol] + H+ [cytosol] + Diphosphate [cytosol] + Tetradecenoyl-CoA (n-C14:1CoA) [cytosol]. Fatty-acid-CoA ligase (tetradecenoate transport via vectoral Co-A coupling), encoded by WP_016854062.1 or WP_016856290.1 or WP_016856455.1.
- H2O + Tetradecenoyl-CoA (n-C14:1CoA) -> Coenzyme A + H+ + Tetradecenoate (n-C14:1) in the cytosol. Fatty-acid-CoA thioesterase (tetradecenoate), encoded by WP_016853598.1.
- ATP [cytosol] + Coenzyme A [cytosol] + H+ [periplasm] + Hexadecanoate (n-C16:0) [periplasm] -> AMP [cytosol] + H+ [cytosol] + Palmitoyl-CoA (n-C16:0CoA) [cytosol] + Diphosphate [cytosol]. Fatty-acid-CoA ligase (hexadecanoate transport via vectoral Co-A coupling), encoded by WP_016854062.1 or WP_016856290.1 or WP_016856455.1 or WP_020476700.1.
- H2O + Palmitoyl-CoA (n-C16:0CoA) -> Coenzyme A + H+ + Hexadecanoate (n-C16:0) in the cytosol. Fatty-acid-CoA thioesterase (hexadecanoate) (EC 3.1.2.22), encoded by WP_016853598.1 or WP_016855264.1.
- ATP [cytosol] + Coenzyme A [cytosol] + H+ [periplasm] + Hexadecenoate (n-C16:1) [periplasm] -> AMP [cytosol] + H+ [cytosol] + Hexadecenoyl-CoA (n-C16:1CoA) [cytosol] + Diphosphate [cytosol]. Fatty-acid-CoA ligase (hexadecenoate transport via vectoral Co-A coupling), encoded by WP_016854062.1 or WP_016856290.1 or WP_016856455.1.
- H2O + Hexadecenoyl-CoA (n-C16:1CoA) -> Coenzyme A + H+ + Hexadecenoate (n-C16:1) in the cytosol. Fatty-acid-CoA thioesterase (hexadecenoate), encoded by WP_016853598.1 or WP_016855264.1.
- ATP [cytosol] + Coenzyme A [cytosol] + H+ [periplasm] + Octadecanoate (n-C18:0) [periplasm] -> AMP [cytosol] + H+ [cytosol] + Diphosphate [cytosol] + Stearoyl-CoA (n-C18:0CoA) [cytosol]. Fatty-acid-CoA ligase (octadecanoate transport via vectoral Co-A coupling), encoded by WP_016854062.1 or WP_016856290.1 or WP_016856455.1.
- H2O + Stearoyl-CoA (n-C18:0CoA) -> Coenzyme A + H+ + Octadecanoate (n-C18:0) in the cytosol. Fatty-acid-CoA thioesterase (octadecanoate) (EC 3.1.2.2), encoded by WP_016853598.1.
- ATP [cytosol] + Coenzyme A [cytosol] + H+ [periplasm] + Octadecenoate (n-C18:1) [periplasm] -> AMP [cytosol] + H+ [cytosol] + Octadecenoyl-CoA (n-C18:1CoA) [cytosol] + Diphosphate [cytosol]. Fatty-acid-CoA ligase (octadecenoate transport via vectoral Co-A coupling), encoded by WP_016854062.1 or WP_016856290.1 or WP_016856455.1.
- H2O + Octadecenoyl-CoA (n-C18:1CoA) -> Coenzyme A + H+ + Octadecenoate (n-C18:1) in the cytosol. Fatty-acid-CoA thioesterase (octadecenoate), encoded by WP_016853598.1.
- ATP [cytosol] + Coenzyme A [cytosol] + H+ [periplasm] + Hexanoate (n-C6:0) [periplasm] -> AMP [cytosol] + H+ [cytosol] + Hexanoyl-CoA (n-C6:0CoA) [cytosol] + Diphosphate [cytosol]. Fatty-acid-CoA ligase (hexanoate transport via vectoral Co-A coupling), encoded by WP_016854062.1 or WP_016856290.1 or WP_016856455.1 or WP_020476700.1.
- H2O + Hexanoyl-CoA (n-C6:0CoA) -> Coenzyme A + H+ + Hexanoate (n-C6:0) in the cytosol. Fatty-acid-CoA thioesterase (hexanoate), encoded by WP_016853598.1.
- ATP [cytosol] + Coenzyme A [cytosol] + H+ [periplasm] + Octanoate (n-C8:0) [periplasm] -> AMP [cytosol] + H+ [cytosol] + Octanoyl-CoA (n-C8:0CoA) [cytosol] + Diphosphate [cytosol]. Fatty-acid-CoA ligase (octanoate transport via vectoral Co-A coupling), encoded by WP_016854062.1 or WP_016856290.1 or WP_016856455.1 or WP_020476700.1.
- H2O + Octanoyl-CoA (n-C8:0CoA) -> Coenzyme A + H+ + Octanoate (n-C8:0) in the cytosol. Fatty-acid-CoA thioesterase (octanoate), encoded by WP_016853598.1.
- Acetyl-CoA + D-Glucosamine 1-phosphate -> N-Acetyl-D-glucosamine 1-phosphate + Coenzyme A + H+ in the cytosol. Glucosamine-1-phosphate N-acetyltransferase (EC 2.3.1.157), encoded by WP_016854224.1.
- N-Acetyl-D-glucosamine 1-phosphate + H+ + UTP -> Diphosphate + UDP-N-acetyl-D-glucosamine in the cytosol. UDP-N-acetylglucosamine diphosphorylase (EC 2.7.7.23), encoded by WP_016854224.1.
- Phosphoenolpyruvate + UDP-N-acetyl-D-glucosamine -> Phosphate + UDP-N-acetyl-3-O-(1-carboxyvinyl)-D-glucosamine in the cytosol. UDP-N-acetylglucosamine 1-carboxyvinyltransferase (EC 2.5.1.7), encoded by WP_016854416.1.
- H+ + Nicotinamide adenine dinucleotide phosphate - reduced + UDP-N-acetyl-3-O-(1-carboxyvinyl)-D-glucosamine -> Nicotinamide adenine dinucleotide phosphate + UDP-N-acetylmuramate in the cytosol. UDP-N-acetylenolpyruvoylglucosamine reductase (EC 1.3.1.98), encoded by WP_016854364.1.
- L-Alanine + ATP + UDP-N-acetylmuramate -> ADP + H+ + Phosphate + UDP-N-acetylmuramoyl-L-alanine in the cytosol. UDP-N-acetylmuramoyl-L-alanine synthetase (EC 6.3.2.8), encoded by WP_083868086.1.
- ATP + D-Glutamate + UDP-N-acetylmuramoyl-L-alanine -> ADP + H+ + Phosphate + UDP-N-acetylmuramoyl-L-alanyl-D-glutamate in the cytosol. UDP-N-acetylmuramoyl-L-alanyl-D-glutamate synthetase (EC 6.3.2.9), encoded by WP_016854391.1.
- Meso-2,6-Diaminoheptanedioate + ATP + UDP-N-acetylmuramoyl-L-alanyl-D-glutamate -> ADP + H+ + Phosphate + UDP-N-acetylmuramoyl-L-alanyl-D-gamma-glutamyl-meso-2,6-diaminopimelate in the cytosol. UDP-N-acetylmuramoyl-L-alanyl-D-glutamyl-meso-2,6-diaminopimelate synthetase (EC 6.3.2.13), encoded by WP_016854394.1.
- D-Glucose 1-phosphate + H+ + UTP -> Diphosphate + UDPglucose in the cytosol. UTP-glucose-1-phosphate uridylyltransferase (irreversible) (EC 2.7.7.9), encoded by WP_016854899.1.
- H2O + 2 Nicotinamide adenine dinucleotide + UDPglucose -> 3 H+ + 2 Nicotinamide adenine dinucleotide - reduced + UDP-D-glucuronate in the cytosol. UDPglucose 6-dehydrogenase (EC 1.1.1.22), encoded by WP_016854900.1 or WP_016855032.1.
- D-Fructose 6-phosphate + L-Glutamine -> D-Glucosamine 6-phosphate + L-Glutamate in the cytosol. Glutamine-fructose-6-phosphate transaminase (EC 2.6.1.16), encoded by WP_016854225.1.
- D-Glucosamine 1-phosphate <-> D-Glucosamine 6-phosphate in the cytosol. Phosphoglucosamine mutase (EC 5.4.2.10), encoded by WP_016853981.1 or WP_016856570.1.
- D-Glutamate <-> L-Glutamate in the cytosol. Glutamate racemase (EC 5.1.1.3), encoded by WP_016855977.1.
- H2O + Two disacharide linked murein units, pentapeptide crosslinked tetrapeptide (A2pm->D-ala) (middle of chain) -> D-Alanine + Two disacharide linked murein units, tetrapeptide corsslinked tetrapeptide (A2pm->D-ala) (middle of chain) in the extracellular space. Murein D,D-carboxypeptidase (murein5px4p) (periplasm) (EC 3.4.16.4), encoded by WP_016853433.1.
- H2O + Three disacharide linked murein units (pentapeptide crosslinked tetrapeptide (A2pm->D-ala) tetrapeptide corsslinked tetrapeptide (A2pm->D-ala)) (middle of chain) -> D-Alanine + Three disacharide linked murein units (tetrapeptide crosslinked tetrapeptide (A2pm->D-ala) & tetrapeptide corsslinked tetrapeptide (A2pm->D-ala)) (middle of chain) in the extracellular space. Murein D,D-carboxypeptidase (murein5px4px4p) (periplasm) (EC 3.4.16.4), encoded by WP_016853433.1.
- H2O + Two linked disacharide pentapeptide murein units (uncrosslinked, middle of chain) -> D-Alanine + Two linked disacharide pentapeptide and tetrapeptide murein units (uncrosslinked, middle of chain) in the extracellular space. Murein D,D-carboxypeptidase (murein5p5p) (periplasm) (EC 3.4.16.4), encoded by WP_016853433.1.
- H2O + Two linked disacharide pentapeptide and tetrapeptide murein units (uncrosslinked, middle of chain) -> D-Alanine + Two linked disacharide tetrapeptide murein units (uncrosslinked, middle of chain) in the extracellular space. Murein D,D-carboxypeptidase (murein5p4p) (periplasm) (EC 3.4.16.4), encoded by WP_016853433.1.
- H2O + Two linked disacharide pentapeptide and tripeptide murein units (uncrosslinked, middle of chain) -> D-Alanine + Two linked disacharide tetrapeptide and tripeptide murein units (uncrosslinked, middle of chain) in the extracellular space. Murein D,D-carboxypeptidase (murein5p3p) (periplasm) (EC 3.4.16.4), encoded by WP_016853433.1.
- H2O + 1D-myo-Inositol 1-phosphate -> Myo-Inositol + Phosphate in the cytosol. Myo-inositol 1-phosphatase (EC 3.1.3.25), encoded by WP_016854854.1 or WP_016855158.1.
- H2O + Undecaprenyl diphosphate -> H+ + Phosphate + Undecaprenyl phosphate in the cytosol. Undecaprenyl-diphosphatase, encoded by WP_016854222.1 or WP_016854552.1.
- Undecaprenyl phosphate + Uridine 5''-diphospho-{beta}-4-deoxy-4-amino-L-arabinose -> Undecaprenyl phosphate-4-amino-4-deoxy-L-arabinose + UDP in the cytosol. Undecaprenyl phosphate 4-amino-4-deoxy L-arabinose synthase, encoded by WP_016855783.1.
- H2O + Undecaprenyl diphosphate -> H+ + Phosphate + Undecaprenyl phosphate in the extracellular space. Undecaprenyl-diphosphatase (periplasm), encoded by WP_016854222.1.

Genes: WP_016856387.1, WP_026068244.1, WP_016854064.1, WP_016854354.1, WP_016855306.1, WP_026068594.1, WP_016855087.1, WP_016856388.1, WP_026068348.1, WP_016854062.1, WP_016856351.1, WP_016854387.1, WP_016853806.1, WP_016853807.1, WP_016854949.1, WP_016853598.1, WP_016855264.1, WP_016856290.1, WP_016856455.1, WP_020476700.1, WP_016854224.1, WP_016854899.1, WP_016854225.1, WP_016855977.1, WP_016853433.1, WP_016854854.1, WP_016855158.1, WP_016854392.1, WP_016853981.1, WP_016856570.1, WP_016854394.1, WP_016854416.1, WP_016854389.1, WP_016854391.1, WP_083868086.1, WP_016854364.1, WP_016854222.1, WP_016854552.1, WP_016854900.1, WP_016855032.1, WP_016854393.1, WP_016855783.1